Protein biosynthesis > ribosome biogenesis > small ribosomal subunit (SSU) > SSU proteome > component RPS15a
Lotus japonicus, MapMan bin assignment (PLAZA 5.0)

Identifier: 17.1.3.1.17
Parent bin: Protein biosynthesis > ribosome biogenesis > small ribosomal subunit (SSU) > SSU proteome

Genes assigned to this bin (4):
Lj1g0026477 Lj4g0010939 Lj4g0012840 Lj6g0018049
